Organism: Oryza sativa ssp. japonica
Source: MapMan bin assignment (PLAZA 5.0)

Genes assigned to this bin (1):
- LOC4340586 (uncharacterized LOC4340586)

MapMan bin: Protein homeostasis > ubiquitin-proteasome system > ubiquitin-fold protein conjugation > RUB/NEDD8 conjugation (neddylation) > RUB ligase E3 activities > RUB ligase E3 protein (DCN1)
Identifier: 19.2.2.3.4.2
Parent bin: Protein homeostasis > ubiquitin-proteasome system > ubiquitin-fold protein conjugation > RUB/NEDD8 conjugation (neddylation) > RUB ligase E3 activities
